7-cyano-7-deazaguanine biosynthesis in Desulfonatronum thiosulfatophilum

Class: Purine metabolism. Proteins placed by automatic annotation (unreviewed entries).

Member: 6-carboxytetrahydropterin synthase (EC 4.1.2.50). Genes: SAMN05660653_01416 (A0A1G6C9H5)
  7,8-dihydroneopterin 3'-triphosphate + H2O = 6-carboxy-5,6,7,8-tetrahydropterin + triphosphate + acetaldehyde + 2 H(+) [RHEA:27966]
